L-threonine biosynthesis in Yoonia maricola

Class: Amino-acid biosynthesis. Proteins placed by automatic annotation (unreviewed entries).

Sub-pathway: L-threonine from L-aspartate
Step 1 of 5: aspartate kinase (EC 2.7.2.4). Genes: BC777_1597 (A0A2M8WPE7)
  L-aspartate + ATP = 4-phospho-L-aspartate + ADP [RHEA:23776]
Step 2 of 5: aspartate-semialdehyde dehydrogenase (EC 1.2.1.11). Genes: asd (BC777_2761, A0A2M8W673)
  L-aspartate 4-semialdehyde + phosphate + NADP(+) = 4-phospho-L-aspartate + NADPH + H(+) [RHEA:24284]
Step 5 of 5: threonine synthase (EC 4.2.3.1). Genes: BC777_1612 (A0A2M8WPA0)
  O-phospho-L-homoserine + H2O = L-threonine + phosphate [RHEA:10840]

Not placed at a step:
Other members. Genes: BC777_1319 (A0A2M8WNF7)
